Organism: Mus musculus (translated from human by orthology)

Regulation collected from pathway and interaction resources:
Binding partners, no direction known: Fhl3 [HuRI, IntAct; PMID 25416956, 32296183]

Target: Slc25a46
Identifier: Q9CQS4
Protein name: Mitochondrial outer membrane protein SLC25A46